Bacillus sp. CMF12
==================

Carbohydrate-active enzymes of this genome, by CAZy family (locus or protein name [GenBank protein]).
Taxonomy ID: 2884834
Lineage: cellular organisms; Bacteria; Bacillati; Bacillota; Bacilli; Caryophanales; Bacillaceae; Bacillus; unclassified Bacillus (in: firmicutes)
Glycoside Hydrolases (GH) in 31 proteins; GlycosylTransferases (GT) in 40 proteins; Carbohydrate Esterases (CE) in 11 proteins; Carbohydrate-Binding Modules (CBM) in 32 proteins

GH1
  LIT38_16760 (AscB) [USK48206.1]
GH2
  LIT38_16535 (EbgA) [USK48163.1]
GH3
  LIT38_17795 [USK48394.1]
GH4
  LIT38_13660 [USK47665.1]
GH13
  LIT38_25960 [USK49891.1]
  LIT38_08055 (TreC) [USK51379.1]
  LIT38_10995 [USK51926.1]
  LIT38_08050 [USK51378.1]
  LIT38_07145 [USK51204.1]
  LIT38_10990 [USK51925.1]
GH18
  LIT38_11605 [USK52041.1]
  LIT38_11940 [USK52103.1]
GH18+CE4+GT2
  LIT38_16740 [USK48202.1]
GH23
  LIT38_07555 [USK51285.1]
  LIT38_10925 [USK51913.1]
GH31+CBM32
  LIT38_10660 [USK51866.1]
GH32
  LIT38_15310 [USK47945.1]
  LIT38_26110 [USK49919.1]
GH32+CBM38+CBM38+GH32+CBM38
  LIT38_15300 [USK47943.1]
GH43+CBM91
  LIT38_10905 [USK51909.1]
GH63
  LIT38_16595 [USK48175.1]
GH170
  LIT38_23940 [USK52652.1]
GH171
  LIT38_17790 [USK48393.1]
GHnc
  LIT38_20355 [USK48864.1]
GT2
  LIT38_24085 [USK49537.1]
  LIT38_02435 [USK50369.1]
  LIT38_19840 [USK48766.1]
  LIT38_14650 [USK47843.1]
  LIT38_05550 [USK50926.1]
  LIT38_04320 [USK50694.1]
GT4
  LIT38_24355 [USK49586.1]
  LIT38_19205 (BshA) [USK48649.1]
  LIT38_24500 [USK49614.1]
  LIT38_24515 [USK49617.1]
  LIT38_24530 [USK49620.1]
  LIT38_24070 [USK49534.1]
  LIT38_24350 [USK49585.1]
  LIT38_24080 [USK49536.1]
  LIT38_24360 [USK49587.1]
  LIT38_24420 [USK49599.1]
  LIT38_20635 [USK48918.1]
  LIT38_24520 [USK49618.1]
  LIT38_24075 [USK49535.1]
  LIT38_11920 [USK52101.1]
GT5
  LIT38_22705 (GlgA) [USK49301.1]
GT28
  LIT38_02265 [USK50336.1]
  LIT38_08970 (MurG) [USK51552.1]
  LIT38_12720 [USK52251.1]
GT35
  LIT38_22700 [USK49300.1]
GT51
  LIT38_19130 [USK48636.1]
  LIT38_22230 [USK49211.1]
  LIT38_25740 [USK49848.1]
  LIT38_12130 [USK52138.1]
  LIT38_06550 [USK51090.1]
GT119
  LIT38_23565 (RodA) [USK49440.1]
  LIT38_01220 [USK50164.1]
  LIT38_08965 (SpovE) [USK51551.1]
  LIT38_08700 [USK51501.1]
GT132
  LIT38_24525 (fragment) [USK49619.1]
GTnc
  LIT38_12985 [USK52301.1]
  LIT38_12965 (fragment) [USK52297.1]
  LIT38_12975 [USK52299.1]
  LIT38_12970 [USK52298.1]
CE4
  LIT38_13700 [USK47673.1]
  LIT38_00945 (PdaB) [USK50123.1]
  LIT38_02275 [USK50338.1]
  LIT38_09720 [USK51698.1]
  LIT38_11895 (fragment) [USK52096.1]
  LIT38_04160 [USK50664.1]
  LIT38_05505 (PdaA) [USK50918.1]
CE9
  LIT38_23950 (NagA) [USK49511.1]
  LIT38_10645 (NagA) [USK51863.1]
CE14
  LIT38_19210 (Bshb1) [USK48650.1]
CBM34+GH13
  LIT38_07125 [USK51200.1]
CBM41+CBM41+CBM48+GH13
  LIT38_25865 [USK49872.1]
  LIT38_18850 (PulA) [USK52598.1]
CBM48+GH13
  LIT38_22720 (GlgB) [USK49304.1]
CBM50
  LIT38_21550 (SpoviD) [USK49085.1]
  LIT38_13715 [USK47675.1]
  LIT38_26225 [USK49942.1]
  LIT38_25065 [USK49721.1]
  LIT38_26280 [USK49952.1]
  LIT38_19505 [USK48703.1]
  LIT38_12345 (SafA) [USK52179.1]
  LIT38_08425 [USK52473.1]
  LIT38_08770 [USK51514.1]
CBM50+CBM50
  LIT38_19540 [USK48710.1]
  LIT38_13935 [USK47715.1]
  LIT38_20580 [USK48908.1]
  LIT38_25365 [USK49778.1]
  LIT38_25205 [USK49746.1]
  LIT38_12190 [USK52150.1]
CBM50+CBM50+CBM50
  LIT38_24645 [USK49641.1]
  LIT38_15935 [USK48059.1]
  LIT38_11170 [USK51961.1]
CBM50+CBM50+GH18
  LIT38_00115 [USK49992.1]
  LIT38_12150 [USK52142.1]
CBM66+CBM66
  LIT38_14470 [USK47809.1]
CBM68+CBM48+GH13
  LIT38_22380 (PulA) [USK49239.1]